Complex: Predicted complex USP15-XRN1
Organism: Homo sapiens
Complex Portal accession: CPX-16859

Components:
XRN1 (5'-3' exoribonuclease 1, UniProt Q8IZH2)
USP15 (Ubiquitin carboxyl-terminal hydrolase 15, UniProt Q9Y4E8)

hu.MAP: huMAP3_06400.1
Evidence: machine learning method evidence used in automatic assertion (ECO:0008004)